Carbohydrate-active enzymes of one genome, by CAZy family (locus or protein name [GenBank protein]).
Glycoside Hydrolases (GH) in 32 proteins; GlycosylTransferases (GT) in 44 proteins; Carbohydrate Esterases (CE) in 7 proteins; Carbohydrate-Binding Modules (CBM) in 10 proteins

GH1 (4): RSJ2_2756 (fragment) [APQ99609.1]; RSJ2_2758 (fragment) [APR00210.1]; RSJ2_1221 [APR02031.1]; RSJ2_2757 (fragment) [APR01584.1]
GH4 (4): RSJ2_336 [APQ99922.1]; RSJ2_3290 [APQ99703.1]; RSJ2_315 (PagL) [APQ99434.1]; RSJ2_325 (MalH) [APQ98947.1]
GH13 (2): RSJ2_1914 (TreC) [APQ99338.1]; RSJ2_1615 [APR00280.1]
GH14+CBM20 (1): RSJ2_1222 (SpoII) [APR02240.1]
GH18 (2): RSJ2_770 [APR01511.1]; RSJ2_2728 [APR00363.1]
GH18+CBM12 (1): RSJ2_1535 [APR00787.1]
GH18+CBM5+CBM5 (1): RSJ2_1107 [APR01069.1]
GH23 (3): RSJ2_3201 [APQ99169.1]; RSJ2_2922 [APR00297.1]; RSJ2_4092 [APR02414.1]
GH25 (1): RSJ2_3801 [APR02714.1]
GH30 (1): RSJ2_1219 [APR00324.1]
GH73 (3): RSJ2_3027 [APQ99833.1]; RSJ2_1703 [APR00594.1]; RSJ2_4077 [APR02549.1]
GH113 (1): RSJ2_1326 [APQ98835.1]
GH170 (2): RSJ2_1374 [APQ99933.1]; RSJ2_3284 [APR00088.1]
GHnc (3): RSJ2_3025 [APQ98916.1]; RSJ2_1421 [APR01997.1]; RSJ2_2679 [APR00243.1]
GT2 (16): RSJ2_1734 [APQ99948.1]; RSJ2_2436 [APQ99148.1]; RSJ2_344 [APQ98796.1]; RSJ2_1994 [APR00259.1]; RSJ2_2605 [APR00295.1]; RSJ2_2624 [APR00422.1]; RSJ2_3042 [APR02134.1]; RSJ2_2514 [APR01315.1]; RSJ2_1968 [APR00435.1]; RSJ2_2606 [APR01532.1]; RSJ2_2621 [APR01093.1]; RSJ2_1323 [APR01399.1]; RSJ2_1969 [APR02139.1]; RSJ2_1972 [APR01329.1]; RSJ2_2602 [APR01143.1]; RSJ2_2604 [APR01707.1]
GT2+GT4 (1): RSJ2_1995 [APR01199.1]
GT4 (9): RSJ2_3014 [APQ99203.1]; RSJ2_3012 [APQ99504.1]; RSJ2_3011 [APQ99605.1]; RSJ2_146 [APR01843.1]; RSJ2_2603 [APR00418.1]; RSJ2_3016 [APR02127.1]; RSJ2_3555 [APR00430.1]; RSJ2_2596 [APR01690.1]; RSJ2_141 [APR01994.1]
GT26 (1): RSJ2_3007 [APR02013.1]
GT28 (2): RSJ2_159 [APQ99652.1]; RSJ2_2657 (MurG) [APR00350.1]
GT51 (2): RSJ2_2998 [APR00759.1]; RSJ2_3745 [APR02764.1]
GT84+GH189+GH94 (1): RSJ2_3261 [APR00963.1]
GT100 (1): RSJ2_2583 [APR01827.1]
GT111 (1): RSJ2_2584 [APR00611.1]
GT119 (4): RSJ2_1475 (FtsW) [APR00116.1]; RSJ2_2906 (MrdB) [APQ98802.1]; RSJ2_684 (MrdB) [APR00414.1]; RSJ2_3329 [APR02244.1]
GT121 (1): RSJ2_3013 [APQ99165.1]
GT132 (1): RSJ2_3018 [APQ99092.1]
GTnc (3): RSJ2_3017 [APQ99253.1]; RSJ2_2598 [APR01469.1]; RSJ2_2581 [APR01700.1]
CE4 (6): RSJ2_3078 (PdaB) [APQ99295.1]; RSJ2_2674 [APQ98914.1]; RSJ2_3006 (PdaA) [APQ99868.1]; RSJ2_397 [APR01585.1]; RSJ2_262 [APR01409.1]; RSJ2_2697 [APR01371.1]
CE9 (1): RSJ2_2730 (NagA) [APR01861.1]
CBM5 (1): RSJ2_2005 [APR00564.1]
CBM12 (1): RSJ2_1883 [APQ99591.1]
CBM50 (4): RSJ2_150 [APQ99918.1]; RSJ2_1401 [APR01452.1]; RSJ2_2200 [APR01865.1]; RSJ2_1692 (SafA) [APR00825.1]
CBM50+CBM50+GH18 (1): RSJ2_1230 [APR00536.1]

Together, these records describe Clostridium botulinum F634.